Tetrahydrofolate biosynthesis in Aspergillus homomorphus CBS 101889

Class: Cofactor biosynthesis. Proteins placed by automatic annotation (unreviewed entries).

Sub-pathway: 4-aminobenzoate from chorismate
Step 1 of 2: aminodeoxychorismate synthase (EC 2.6.1.85). Genes: BO97DRAFT_399436 (A0A395HK10)
  chorismate + L-glutamine = 4-amino-4-deoxychorismate + L-glutamate [RHEA:11672]

Sub-pathway: 7,8-dihydrofolate from 2-amino-4-hydroxy-6-hydroxymethyl-7,8-dihydropteridine diphosphate and 4-aminobenzoate
Step 1 of 2: dihydropteroate synthase (EC 2.5.1.15); 2-amino-4-hydroxy-6-hydroxymethyldihydropteridine diphosphokinase (EC 2.7.6.3); dihydroneopterin aldolase (EC 4.1.2.25). Genes: BO97DRAFT_414947 (A0A395HV62)
  (7,8-dihydropterin-6-yl)methyl diphosphate + 4-aminobenzoate = 7,8-dihydropteroate + diphosphate [RHEA:19949]
  6-hydroxymethyl-7,8-dihydropterin + ATP = (7,8-dihydropterin-6-yl)methyl diphosphate + AMP + H(+) [RHEA:11412]
  7,8-dihydroneopterin = 6-hydroxymethyl-7,8-dihydropterin + glycolaldehyde [RHEA:10540]

Not placed at a step:
Other members. Genes: BO97DRAFT_309181 (A0A395I4V7)
